A KEGG organism pathway
Organism: Cronobacter condimenti (Prokaryotes > Bacteria > Enterobacteria > Cronobacter)
Projected from a reference pathway through KEGG orthologs, so not all of it need apply to this organism.

## Reaction sequence 1
1. Sulfate <=> Adenylyl sulfate. ATP + Sulfate <=> Diphosphate + Adenylyl sulfate (R00529, EC 2.7.7.4). Catalysed by sulfate adenylyltransferase subunit 1: cysN (AFK62_15685); sulfate adenylyltransferase subunit 2: AFK62_15690.
2. Adenylyl sulfate => 3'-Phosphoadenylyl sulfate. ATP + Adenylyl sulfate <=> ADP + 3'-Phosphoadenylyl sulfate (R00509, EC 2.7.1.25). Catalysed by adenylylsulfate kinase: AFK62_15680.
3. 3'-Phosphoadenylyl sulfate => Sulfite. Thioredoxin + 3'-Phosphoadenylyl sulfate <=> Thioredoxin disulfide + Sulfite + Adenosine 3',5'-bisphosphate (R02021, EC 1.8.4.8). Catalysed by phosphoadenosine phosphosulfate reductase: AFK62_15705.
4. Sulfite <=> Hydrogen sulfide. Hydrogen sulfide + 3 NADP+ + 3 H2O <=> Sulfite + 3 NADPH + 3 H+ (R00858, EC 1.8.1.2). Catalysed by sulfite reductase (NADPH) flavoprotein alpha-component: cysJ (AFK62_15715); sulfite reductase (NADPH) hemoprotein beta-component: AFK62_15710.

## Reaction sequence 2
1. L-Serine => O-Acetyl-L-serine. L-Serine + Acetyl-CoA <=> O-Acetyl-L-serine + CoA (R00586, EC 2.3.1.30). Catalysed by serine O-acetyltransferase: cysE (AFK62_19495).
2. O-Acetyl-L-serine + Hydrogen sulfide => L-Cysteine. O-Acetyl-L-serine + Hydrogen sulfide <=> L-Cysteine + Acetate (R00897, EC 2.5.1.47). Catalysed by cysteine synthase: AFK62_14325.

## Further reactions
3'-Phosphoadenylyl sulfate => Adenylyl sulfate. 3'-Phosphoadenylyl sulfate + H2O <=> Adenylyl sulfate + Orthophosphate (R00508, EC 3.1.3.7). Catalysed by 3'(2'), 5'-bisphosphate nucleotidase: AFK62_17325.
O-Succinyl-L-homoserine + Hydrogen sulfide => Succinate + L-Homocysteine. O-Succinyl-L-homoserine + Hydrogen sulfide <=> L-Homocysteine + Succinate (R01288, EC 2.5.1.48). Catalysed by cystathionine gamma-synthase: AFK62_01045.
Dimethyl sulfoxide => Dimethyl sulfide. Dimethyl sulfide + Menaquinone + H2O <=> Dimethyl sulfoxide + Menaquinol (R09501, EC 1.8.5.3). Catalysed by anaerobic dimethyl sulfoxide reductase subunit A: AFK62_09955; anaerobic dimethyl sulfoxide reductase subunit B: AFK62_09960.
Thiosulfate => Sulfite. Thiosulfate + Cyanide ion <=> Sulfite + Thiocyanate (R01931, EC 2.8.1.1). Catalysed by thiosulfate/3-mercaptopyruvate sulfurtransferase: sseA (AFK62_14765); thiosulfate sulfurtransferase: glpE (AFK62_18720).
L-Homoserine => O-Succinyl-L-homoserine. Succinyl-CoA + L-Homoserine <=> CoA + O-Succinyl-L-homoserine (R01777, EC 2.3.1.46). Catalysed by homoserine O-succinyltransferase/O-acetyltransferase: AFK62_18055.
Taurine => Sulfite. Taurine + 2-Oxoglutarate + Oxygen <=> Sulfite + Aminoacetaldehyde + Succinate + CO2 (R05320, EC 1.14.11.17). Catalysed by taurine dioxygenase: tauD (AFK62_04765).
Alkanesulfonate => Sulfite. Alkanesulfonate + Reduced FMN + Oxygen <=> Aldehyde + FMN + Sulfite + H2O (R07210, EC 1.14.14.5). Catalysed by FMN reductase: AFK62_07155; alkanesulfonate monooxygenase: AFK62_07145.
Methanesulfonic acid => Sulfite. Methanesulfonic acid + Reduced FMN + Oxygen <=> FMN + Sulfite + H2O + Formaldehyde (R10206, EC 1.14.14.34, 1.14.14.5). Catalysed by FMN reductase: AFK62_07155; alkanesulfonate monooxygenase: AFK62_07145.

## Other genes on the map
AFK62_14370: thiosulfate transporter subunit [K02048]
AFK62_19460: sulfate transporter subunit [K23163]
AFK62_14365: sulfate/thiosulfate transporter subunit [K02046]
cysW (AFK62_14360): sulfate/thiosulfate transporter permease subunit [K02047]
AFK62_14355: sulfate/thiosulfate transporter subunit [K02045; EC 7.3.2.3]
tauA (AFK62_04750): taurine ABC transporter substrate-binding protein [K15551]
AFK62_04760: taurine transporter subunit [K15552]
tauB (AFK62_04755): taurine transporter ATP-binding subunit [K10831; EC 7.6.2.7]
AFK62_07150: alkanesulfonate transporter substrate-binding subunit [K15553]
ssuC (AFK62_07140): alkanesulfonate transporter permease subunit [K15554]
ssuB (AFK62_07135): aliphatic sulfonate ABC transporter ATP-binding protein [K15555; EC 7.6.2.14]

This pathway is Sulfur metabolism - Cronobacter condimenti.
KEGG pathway ccon00920
Class: Metabolism > Energy metabolism

Sulfur is an essential element for life and the metabolism of organic sulfur compounds plays an important role in the global sulfur cycle. Sulfur occurs in various oxidation states ranging from +6 in sulfate to -2 in sulfide (H2S). Sulfate reduction can occur in both an energy consuming assimilatory pathway and an energy producing dissimilatory pathway. The assimilatory pathway, which is found in a wide range of organisms, produces reduced sulfur compounds for the biosynthesis of S-containing amino acids and does not lead to direct excretion of sulfide. In the dissimilatory pathway, which is restricted to obligatory anaerobic bacterial and archaeal lineages, sulfate (or sulfur) is the terminal electron acceptor of the respiratory chain producing large quantities of inorganic sulfide. Both pathways start from the activation of sulfate by reaction with ATP to form adenylyl sulfate (APS). In the assimilatory pathway APS is converted to 3'-phosphoadenylyl sulfate (PAPS) and then reduced to sulfite, and sulfite is further reduced to sulfide by the assimilatory sulfite reductase. In the dissimilatory pathway APS is directly reduced to sulfite, and sulfite is further reduced to sulfide by the dissimilatory sulfite reductase. The capacity for oxidation of sulfur is quite widespread among bacteria and archaea, comprising phototrophs and chemolithoautotrophs. The SOX (sulfur-oxidation) system is a well-known sulfur oxidation pathway and is found in both photosynthetic and non-photosynthetic sulfur-oxidizing bacteria. Green sulfur bacteria and purple sulfur bacteria carry out anoxygenic photosynthesis with reduced sulfur compounds such as sulfide and elemental sulfur, as well as thiosulfate (in some species with the SOX system), as the electron donor for photoautotrophic growth. In some chemolithoautotrophic sulfur oxidizers (such as Thiobacillus denitrificans), it has been suggested that dissimilatory sulfur reduction enzymes operate in the reverse direction, forming a sulfur oxidation pathway from sulfite to APS and then to sulfate.

## Modules complete in this genome
Cysteine biosynthesis, serine => cysteine (M00021)
Assimilatory sulfate reduction, sulfate => H2S (M00176)
